Protoporphyrin-IX biosynthesis in Pollutimonas subterranea

Class: Porphyrin-containing compound metabolism. Proteins placed by automatic annotation (unreviewed entries).

Sub-pathway: 5-aminolevulinate from L-glutamyl-tRNA(Glu)
Step 1 of 2: glutamyl-tRNA reductase (EC 1.2.1.70). Genes: hemA (CR159_08700, A0A2N4U668)
  (S)-4-amino-5-oxopentanoate + tRNA(Glu) + NADP(+) = L-glutamyl-tRNA(Glu) + NADPH + H(+) [RHEA:12344]
Step 2 of 2: glutamate-1-semialdehyde 2,1-aminomutase (EC 5.4.3.8). Genes: hemL (CR159_08290, A0A2N4U5Z7)
  (S)-4-amino-5-oxopentanoate = 5-aminolevulinate [RHEA:14265]

Sub-pathway: coproporphyrinogen-III from 5-aminolevulinate
Step 1 of 4: porphobilinogen synthase (EC 4.2.1.24). Genes: CR159_15730 (A0A2N4U1W0)
  2 5-aminolevulinate = porphobilinogen + 2 H2O + H(+) [RHEA:24064]
Step 2 of 4: hydroxymethylbilane synthase (EC 2.5.1.61). Genes: hemC (CR159_12610, A0A2N4U350)
  4 porphobilinogen + H2O = hydroxymethylbilane + 4 NH4(+) [RHEA:13185]
Step 3 of 4: uroporphyrinogen-III synthase (EC 4.2.1.75). Genes: CR159_12615 (A0A2N4U338)
  hydroxymethylbilane = uroporphyrinogen III + H2O [RHEA:18965]
Step 4 of 4: uroporphyrinogen decarboxylase (EC 4.1.1.37). Genes: hemE (CR159_08595, A0A2N4U651)
  uroporphyrinogen III + 4 H(+) = coproporphyrinogen III + 4 CO2 [RHEA:19865]

Sub-pathway: protoporphyrinogen-IX from coproporphyrinogen-III (AdoMet route)
Step 1 of 1: coproporphyrinogen dehydrogenase (EC 1.3.98.3). Genes: hemN (CR159_11970, A0A2N4U3P3)
  coproporphyrinogen III + 2 S-adenosyl-L-methionine = protoporphyrinogen IX + 2 5'-deoxyadenosine + 2 L-methionine + 2 CO2 [RHEA:15425]

Sub-pathway: protoporphyrinogen-IX from coproporphyrinogen-III (O2 route)
Step 1 of 1: coproporphyrinogen oxidase (EC 1.3.3.3). Genes: hemF (CR159_19130, A0A2N4TZV6)
  coproporphyrinogen III + O2 + 2 H(+) = protoporphyrinogen IX + 2 CO2 + 2 H2O [RHEA:18257]

Sub-pathway: protoporphyrin-IX from protoporphyrinogen-IX
Step 1 of 1. Genes: CR159_06640 (A0A2N4U753), CR159_01690 (A0A2N4U9R5)
  protoporphyrinogen IX + 3 A = protoporphyrin IX + 3 AH2 [RHEA:62000]
